FMN biosynthesis in Owenia fusiformis

Class: Cofactor biosynthesis. Proteins placed by automatic annotation (unreviewed entries).

Sub-pathway: FMN from riboflavin (ATP route)
Step 1 of 1: riboflavin kinase (EC 2.7.1.26). Genes: OFUS_LOCUS13777 (A0A8J1UHJ5)
  riboflavin + ATP = FMN + ADP + H(+) [RHEA:14357]
